Coenzyme A biosynthesis in Glaciimonas immobilis

Class: Cofactor biosynthesis. Proteins placed by automatic annotation (unreviewed entries).

Sub-pathway: CoA from (R)-pantothenate
Step 1 of 5: pantothenate kinase (EC 2.7.1.33). Genes: coaX (HNR39_001811, A0A840RU31)
  (R)-pantothenate + ATP = (R)-4'-phosphopantothenate + ADP + H(+) [RHEA:16373]
Step 3 of 5: phosphopantothenoylcysteine decarboxylase (EC 4.1.1.36); phosphopantothenate--cysteine ligase (CTP) (EC 6.3.2.5). Genes: coaBC (HNR39_003894, A0A840RZW8)
  N-[(R)-4-phosphopantothenoyl]-L-cysteine + H(+) = (R)-4'-phosphopantetheine + CO2 [RHEA:16793]
  (R)-4'-phosphopantothenate + L-cysteine + CTP = N-[(R)-4-phosphopantothenoyl]-L-cysteine + CMP + diphosphate + H(+) [RHEA:19397]
Step 4 of 5: pantetheine-phosphate adenylyltransferase (EC 2.7.7.3). Genes: coaD (HNR39_002083, A0A840RT87)
  (R)-4'-phosphopantetheine + ATP + H(+) = 3'-dephospho-CoA + diphosphate [RHEA:19801]
Step 5 of 5: dephospho-CoA kinase (EC 2.7.1.24). Genes: coaE (HNR39_001964, A0A840RUI4)
  3'-dephospho-CoA + ATP = ADP + CoA + H(+) [RHEA:18245]
